A KEGG organism pathway
Organism: Anaerocolumna chitinilytica (Prokaryotes > Bacteria > Clostridia > Anaerocolumna)
Derived from the reference map by orthology, which does not show that the pathway is active here.

[Genes]
- recJ (bsdcttw_10050): single-stranded-DNA-specific exonuclease RecJ [K07462; EC 3.1.-.-]
- ssBb (bsdcttw_02470): single-stranded DNA-binding protein [K03111]
- bsdcttw_14560: hypothetical protein [K03111]
- recF (bsdcttw_00040): DNA replication and repair protein RecF [K03629]
- recO (bsdcttw_41320): DNA repair protein RecO [K03584]
- recR (bsdcttw_00730): recombination protein RecR [K06187]
- recA (bsdcttw_28490): protein RecA [K03553]
- polA (bsdcttw_31690): DNA polymerase [K02335; EC 2.7.7.7]
- ruvA (bsdcttw_33110): Holliday junction ATP-dependent DNA helicase RuvA [K03550]
- ruvB (bsdcttw_33100): Holliday junction ATP-dependent DNA helicase RuvB [K03551; EC 5.6.2.4]
- recG (bsdcttw_33360): ATP-dependent DNA helicase RecG [K03655; EC 5.6.2.4]
- recD2 (bsdcttw_03680): ATP-dependent RecD-like DNA helicase [K03581; EC 3.1.11.5]
- dnaE (bsdcttw_42310): DNA-directed DNA polymerase [K02337; EC 2.7.7.7]
- polC (bsdcttw_32880): DNA polymerase III PolC-type [K03763; EC 2.7.7.7]
- dnaN (bsdcttw_00020): DNA polymerase III subunit beta [K02338; EC 2.7.7.7]
- dnaX (bsdcttw_00700): DNA polymerase III subunit gamma/tau [K02343; EC 2.7.7.7]
- holA (bsdcttw_25580): DNA polymerase III subunit delta [K02340; EC 2.7.7.7]
- bsdcttw_49060: DNA polymerase III subunit delta' [K02341; EC 2.7.7.7]
- priA (bsdcttw_32470): primosomal protein N' [K04066; EC 5.6.2.4]

This pathway is Homologous recombination - Anaerocolumna chitinilytica.
KEGG pathway acht03440
Class: Genetic Information Processing > Replication and repair
